Pyruvate oxidation in Nitrosophilus alvini EPR55-1

Genome GCF_015100395.1 (Campylobacterota); 4 of 10 orthologous groups present.

- PorA, Pyruvate:ferredoxin oxidoreductase or related 2-oxoacid:ferredoxin oxidoreductase, alpha subunit (COG0674; EC 1.2.7.1): EPR_RS05470 (WP_200762250.1, 380 aa), EPR_RS08345 (WP_200762767.1, 405 aa)
- PorB, Pyruvate:ferredoxin oxidoreductase or related 2-oxoacid:ferredoxin oxidoreductase, beta subunit (COG1013; EC 1.2.7.1): EPR_RS05465 (WP_200762249.1, 277 aa), EPR_RS08340 (WP_200762766.1, 332 aa)
- PorG, Pyruvate:ferredoxin oxidoreductase or related 2-oxoacid:ferredoxin oxidoreductase, gamma subunit (COG1014; EC 1.2.7.1): EPR_RS05460 (WP_200762248.1, 188 aa), EPR_RS08355 (WP_200762769.1, 185 aa)
- PorD, Pyruvate:ferredoxin oxidoreductase or related 2-oxoacid:ferredoxin oxidoreductase, delta subunit (COG1144; EC 1.2.7.1): EPR_RS08350 (WP_200762768.1, 134 aa)
Not found in this genome: AcoB (COG0022), AceF (COG0508), AcoA (COG1071), PflD (COG1882), AceE (COG2609), PDC1 (COG3961)
